Protein neddylation in Fusarium poae

Class: Protein modification. Proteins placed by automatic annotation (unreviewed entries).

Other members. Genes: FPOA_06143 (A0A1B8AYQ6), FPOA_00367 (A0A1B8B129)
